L-arginine degradation via ADI pathway in Actinomadura coerulea

Class: Amino-acid degradation. Proteins placed by automatic annotation (unreviewed entries).

Sub-pathway: carbamoyl phosphate from L-arginine
Step 1 of 2: arginine deiminase (EC 3.5.3.6). Genes: arcA (BKA00_005675, A0A7X0L1K8)
  L-arginine + H2O = L-citrulline + NH4(+) [RHEA:19597]
